One subsystem of Vibrio_splendidus_S51_bc46_testmultiplegenomes (TheMEMOLab/SalmonMicrobialGenomeAtlas_SMGA), a genome-scale metabolic model of Vibrio splendidus: 19 reactions and 20 genes.

- ATP + 2-deoxy-D-ribose -> 2-deoxy-D-ribose 5-phosphate(2-) + ADP + H+ in the cytosol. Deoxyribokinase (EC 2.7.1.15), encoded by Vibrio_splendidus_S51_bc46__testmultiplegenomes.RAST.CDS.3641.
- 2-deoxy-D-ribose 5-phosphate(2-) <-> Acetaldehyde + Glyceraldehyde 3-phosphate in the cytosol. 2-Deoxy-D-ribose-5-phosphate acetaldehyde-lyase, encoded by Vibrio_splendidus_S51_bc46__testmultiplegenomes.RAST.CDS.2564.
- 2-Dehydro-3-deoxy-D-gluconate 6-phosphate <-> Glyceraldehyde 3-phosphate + Pyruvate in the cytosol. 2-dehydro-3-deoxy-D-gluconate-6-phosphate, encoded by Vibrio_splendidus_S51_bc46__testmultiplegenomes.RAST.CDS.4172 or Vibrio_splendidus_S51_bc46__testmultiplegenomes.RAST.CDS.4134 or Vibrio_splendidus_S51_bc46__testmultiplegenomes.RAST.CDS.1870.
- Glyceraldehyde 3-phosphate + Sedoheptulose 7-phosphate <-> D-Erythrose 4-phosphate + D-Fructose 6-phosphate in the cytosol. Transaldolase (EC 2.2.1.2), encoded by Vibrio_splendidus_S51_bc46__testmultiplegenomes.RAST.CDS.4778.
- Sedoheptulose 1,7-bisphosphate <-> Dihydroxyacetone phosphate + D-Erythrose 4-phosphate in the cytosol. Sedoheptulose 1,7-bisphosphate D-glyceraldehyde-3-phosphate-lyase (EC 4.1.2, 4.1.2.13), encoded by Vibrio_splendidus_S51_bc46__testmultiplegenomes.RAST.CDS.2718.
- D-Erythrose 4-phosphate + D-xylulose 5-phosphate(2-) <-> D-Fructose 6-phosphate + Glyceraldehyde 3-phosphate in the cytosol. Transketolase (EC 2.2.1.1), encoded by Vibrio_splendidus_S51_bc46__testmultiplegenomes.RAST.CDS.2721 or Vibrio_splendidus_S51_bc46__testmultiplegenomes.RAST.CDS.4777.
- alpha-D-Ribose 5-phosphate + D-xylulose 5-phosphate(2-) <-> Glyceraldehyde 3-phosphate + Sedoheptulose 7-phosphate in the cytosol. Transketolase (EC 2.2.1.1), encoded by Vibrio_splendidus_S51_bc46__testmultiplegenomes.RAST.CDS.4777 or Vibrio_splendidus_S51_bc46__testmultiplegenomes.RAST.CDS.2721.
- ATP + Sedoheptulose 7-phosphate -> ADP + H+ + Sedoheptulose 1,7-bisphosphate in the cytosol. ATPSedoheptulose 7-phosphate 1-phosphotransferase (EC 2.7.1, 2.7.1.11), encoded by Vibrio_splendidus_S51_bc46__testmultiplegenomes.RAST.CDS.2959.
- 2-Deoxy-D-ribose 1-phosphate <-> 2-deoxy-D-ribose 5-phosphate(2-) in the cytosol. 2-Deoxy-D-Ribose 1-Phosphate 1, 5-Phosphomutase Ec:5.4.2.7, encoded by Vibrio_splendidus_S51_bc46__testmultiplegenomes.RAST.CDS.2562.
- D-Glucose 6-phosphate + NADP+ <-> 6-phospho-D-glucono-1,5-lactone + H+ + NADPH in the cytosol. Glucose 6-Phosphate Dehydrogenase (EC 1.1.1.363, 1.1.1.49), encoded by Vibrio_splendidus_S51_bc46__testmultiplegenomes.RAST.CDS.1774.
- 6-phospho-D-glucono-1,5-lactone + H2O -> 6-Phospho-D-gluconate + H+ in the cytosol. 6-Phosphogluconolactonase (EC 3.1.1.31), encoded by Vibrio_splendidus_S51_bc46__testmultiplegenomes.RAST.CDS.1773.
- 6-Phospho-D-gluconate + NADP+ -> CO2 + NADPH + D-ribulose 5-phosphate(2-) in the cytosol. Phosphogluconate Dehydrogenase (EC 1.1.1.351, 1.1.1.44), encoded by (Vibrio_splendidus_S51_bc46__testmultiplegenomes.RAST.CDS.1772 or Vibrio_splendidus_S51_bc46__testmultiplegenomes.RAST.CDS.3766) or (Vibrio_splendidus_S51_bc46__testmultiplegenomes.RAST.CDS.1772 or Vibrio_splendidus_S51_bc46__testmultiplegenomes.RAST.CDS.3766).
- D-ribulose 5-phosphate(2-) <-> D-xylulose 5-phosphate(2-) in the cytosol. Ribulose 5-Phosphate 3-Epimerase (EC 5.1.3.1), encoded by Vibrio_splendidus_S51_bc46__testmultiplegenomes.RAST.CDS.4036 or Vibrio_splendidus_S51_bc46__testmultiplegenomes.RAST.CDS.2914.
- alpha-D-Ribose 5-phosphate <-> D-ribulose 5-phosphate(2-) in the cytosol. Ribose-5-Phosphate Isomerase (EC 5.3.1.6), encoded by Vibrio_splendidus_S51_bc46__testmultiplegenomes.RAST.CDS.2712.
- 6-Phospho-D-gluconate + NAD+ -> CO2 + NADH + D-ribulose 5-phosphate(2-) in the cytosol. phosphogluconate dehydrogenase, NAD-dependent, encoded by Vibrio_splendidus_S51_bc46__testmultiplegenomes.RAST.CDS.3766 or Vibrio_splendidus_S51_bc46__testmultiplegenomes.RAST.CDS.1772.
- ATP + D-gluconate -> 6-Phospho-D-gluconate + ADP + H+ in the cytosol. gluconokinase (EC 2.7.1.12), encoded by Vibrio_splendidus_S51_bc46__testmultiplegenomes.RAST.CDS.3767.
- alpha-D-Ribose 1-phosphate <-> alpha-D-Ribose 5-phosphate in the cytosol. Phosphopentomutase (EC 5.4.2, 5.4.2.2, 5.4.2.7), encoded by Vibrio_splendidus_S51_bc46__testmultiplegenomes.RAST.CDS.2562.
- ATP + alpha-D-Ribose 5-phosphate <-> AMP + H+ + 5-Phospho-alpha-D-ribose 1-diphosphate in the cytosol. Phosphoribosylpyrophosphate Synthetase (EC 2.7.6.1), encoded by Vibrio_splendidus_S51_bc46__testmultiplegenomes.RAST.CDS.738.
- ATP + D-ribose -> ADP + H+ + alpha-D-Ribose 5-phosphate in the cytosol. Ribokinase (EC 2.7.1.15), encoded by Vibrio_splendidus_S51_bc46__testmultiplegenomes.RAST.CDS.3641.

Genes: Vibrio_splendidus_S51_bc46__testmultiplegenomes.RAST.CDS.3641, Vibrio_splendidus_S51_bc46__testmultiplegenomes.RAST.CDS.2564, Vibrio_splendidus_S51_bc46__testmultiplegenomes.RAST.CDS.4172, Vibrio_splendidus_S51_bc46__testmultiplegenomes.RAST.CDS.4134, Vibrio_splendidus_S51_bc46__testmultiplegenomes.RAST.CDS.1870, Vibrio_splendidus_S51_bc46__testmultiplegenomes.RAST.CDS.2718, Vibrio_splendidus_S51_bc46__testmultiplegenomes.RAST.CDS.1774, Vibrio_splendidus_S51_bc46__testmultiplegenomes.RAST.CDS.1772, Vibrio_splendidus_S51_bc46__testmultiplegenomes.RAST.CDS.3766, Vibrio_splendidus_S51_bc46__testmultiplegenomes.RAST.CDS.3767, Vibrio_splendidus_S51_bc46__testmultiplegenomes.RAST.CDS.2959, Vibrio_splendidus_S51_bc46__testmultiplegenomes.RAST.CDS.1773, Vibrio_splendidus_S51_bc46__testmultiplegenomes.RAST.CDS.2562, Vibrio_splendidus_S51_bc46__testmultiplegenomes.RAST.CDS.738, Vibrio_splendidus_S51_bc46__testmultiplegenomes.RAST.CDS.4036, Vibrio_splendidus_S51_bc46__testmultiplegenomes.RAST.CDS.2914, Vibrio_splendidus_S51_bc46__testmultiplegenomes.RAST.CDS.2712, Vibrio_splendidus_S51_bc46__testmultiplegenomes.RAST.CDS.4778, Vibrio_splendidus_S51_bc46__testmultiplegenomes.RAST.CDS.4777, Vibrio_splendidus_S51_bc46__testmultiplegenomes.RAST.CDS.2721

Subsystem: Pentose phosphate pathway